L-valine degradation in Sphingomonas jeddahensis

Class: Amino-acid degradation. Proteins placed by automatic annotation (unreviewed entries).

Member: 3-hydroxyisobutyrate dehydrogenase (EC 1.1.1.31). Genes: mmsB (SPHI_03660, A0A1V2EYP0)
  3-hydroxy-2-methylpropanoate + NAD(+) = 2-methyl-3-oxopropanoate + NADH + H(+) [RHEA:17681]
